Pathway: Fructose and mannose metabolism - Brevundimonas vesicularis
KEGG pathway bvc00051
Organism: Brevundimonas vesicularis (Prokaryotes > Bacteria > Alphaproteobacteria > Brevundimonas)
Derived from the reference map by orthology, which does not show that the pathway is active here.
Class: Metabolism > Carbohydrate metabolism

[GDP-Man biosynthesis, Fru-6P => GDP-Man (module M01000, complete in this genome)]
(1) D-Fructose 6-phosphate <=> D-Mannose 6-phosphate. D-Mannose 6-phosphate <=> D-Fructose 6-phosphate (R00772, EC 5.3.1.8). Catalysed by mannose-1-phosphate guanylyltransferase / mannose-6-phosphate isomerase: CEP68_07835.
(2) D-Mannose 6-phosphate <=> D-Mannose 1-phosphate (R01818, EC 5.4.2.8). Catalysed by phosphomannomutase / phosphoglucomutase: CEP68_07845.
(3) D-Mannose 1-phosphate => GDP-mannose. GTP + D-Mannose 1-phosphate <=> Diphosphate + GDP-mannose (R00885, EC 2.7.7.13). Catalysed by mannose-1-phosphate guanylyltransferase / mannose-6-phosphate isomerase: CEP68_07835.

[Further reactions]
* D-Fructose => D-Fructose 6-phosphate. ATP + D-Fructose <=> ADP + D-Fructose 6-phosphate (R00760, EC 2.7.1.4). Catalysed by fructokinase: CEP68_14955.
* D-Fructose 1,6-bisphosphate => D-Fructose 6-phosphate. D-Fructose 1,6-bisphosphate + H2O <=> D-Fructose 6-phosphate + Orthophosphate (R00762, EC 3.1.3.11). Catalysed by fructose-1,6-bisphosphatase I: CEP68_13305.
* D-Fructose 1,6-bisphosphate <=> D-Glyceraldehyde 3-phosphate. D-Fructose 1,6-bisphosphate <=> Glycerone phosphate + D-Glyceraldehyde 3-phosphate (R01068, EC 4.1.2.13). Catalysed by fructose-bisphosphate aldolase, class II: CEP68_12205.
* D-Glyceraldehyde 3-phosphate <=> Glycerone phosphate (R01015, EC 5.3.1.1). Catalysed by triosephosphate isomerase (TIM): CEP68_00175.
* D-Fructose 1-phosphate <=> Glycerone phosphate + D-Glyceraldehyde (R02568, EC 4.1.2.13). Catalysed by fructose-bisphosphate aldolase, class II: CEP68_12205.
* D-Mannose => D-Mannose 6-phosphate. Protein N(pi)-phospho-L-histidine + D-Mannose <=> Protein histidine + D-Mannose 6-phosphate (R02630, EC 2.7.1.191). Catalysed by mannose PTS system EIIA component: CEP68_05985.
* L-Fucose => L-Fucono-1,5-lactone. L-Fucose + NAD+ <=> L-Fucono-1,5-lactone + NADH + H+ (R08926, EC 1.1.1.122). Catalysed by D-threo-aldose 1-dehydrogenase: CEP68_05945.
* D-Mannitol 1-phosphate <=> Mannitol. D-Mannitol 1-phosphate + H2O <=> Mannitol + Orthophosphate (R02167, EC 3.1.3.22). Catalysed by mannitol-1-/sugar-/sorbitol-6-phosphatase: CEP68_07685.

[Modules complete in this genome]
* GDP-Man biosynthesis, Fru-6P => GDP-Man (M01000)
